A KEGG organism pathway
Organism: Escherichia sp. E4742 (Prokaryotes > Bacteria > Enterobacteria > Escherichia)
Projected from a reference pathway through KEGG orthologs, so not all of it need apply to this organism.

Interactions and regulation (reference wiring, genes placed by orthology)
* Key: -> activation, -| inhibition, => induced expression, =| repressed expression, --- binding, -+- dissociation, ..> indirect effect, -/- lost interaction, ... state change.
* C18G peptide -> phoQ
* phoQ -> phoP
* phoP => arnB; arnC; arnA; FEM44_01475 [arnD]; arnT; arnE; arnF; pmrD
* pmrD -> basR
* basR => arnB; arnC; arnA; FEM44_01475 [arnD]; arnT; arnE; arnF; eptA
* pmrB -> basR
* sapA --- sapB
* sapD --- sapB
* sapF --- sapC
* nlpE -> cpxA
* cpxA -> cpxR
* cpxR => amiA/amiB/FEM44_04005 [amiABC]; ldtC; degP; dsbA group (dsbA, FEM44_05025 [dsbA], FEM44_10535 [dsbA], FEM44_13095 [dsbA]); ppiA; marA
* marA => acrA/FEM44_21525 [acrA]; FEM44_16850 [acrB]; tolC
* acrA/FEM44_21525 [acrA] --- FEM44_16850 [acrB]
* the complex of acrA/FEM44_21525 [acrA] + FEM44_16850 [acrB] --- tolC
* lpxA -> KDO2-lipid A

Genes
* phoQ (FEM44_20795): two-component system sensor histidine kinase PhoQ [K07637; EC 2.7.13.3]
* phoP (FEM44_20800): two-component system response regulator PhoP [K07660]
* eptB (FEM44_08910): kdo(2)-lipid [K12975; EC 2.7.8.42]
* FEM44_17540: phospholipid:lipid
* arnB (FEM44_01460): UDP-4-amino-4-deoxy-L-arabinose aminotransferase [K07806; EC 2.6.1.87]
* arnC (FEM44_01465): undecaprenyl-phosphate 4-deoxy-4-formamido-L-arabinose transferase [K10012; EC 2.4.2.53]
* arnA (FEM44_01470): bifunctional UDP-4-amino-4-deoxy-L-arabinose formyltransferase/UDP-glucuronic acid oxidase ArnA [K10011; EC 2.1.2.13, 1.1.1.305]
* FEM44_01475: 4-deoxy-4-formamido-L-arabinose-phosphoundecaprenol deformylase [K13014; EC 3.5.1.-]
* arnT (FEM44_01480): lipid IV(A) 4-amino-4-deoxy-L-arabinosyltransferase [K07264; EC 2.4.2.43]
* arnE (FEM44_01485): 4-amino-4-deoxy-L-arabinose-phosphoundecaprenol flippase subunit ArnE [K12962]
* arnF (FEM44_01490): 4-amino-4-deoxy-L-arabinose-phosphoundecaprenol flippase subunit ArnF [K12963]
* pmrD (FEM44_01495): signal transduction protein PmrD [K19238]
* pmrB (FEM44_12390): two-component system sensor histidine kinase PmrB [K07643; EC 2.7.13.3]
* basR (FEM44_12395): two-component system response regulator BasR [K07771]
* eptA (FEM44_12400): phosphoethanolamine transferase EptA [K03760; EC 2.7.8.43]
* sapA (FEM44_21565): peptide ABC transporter substrate-binding protein SapA [K19226]
* sapB (FEM44_21560): peptide ABC transporter permease SapB [K19227]
* sapC (FEM44_21555): peptide ABC transporter permease SapC [K19228]
* sapD (FEM44_21550): peptide ABC transporter ATP-binding protein SapD [K19229]
* sapF (FEM44_21545): peptide ABC transporter ATP-binding protein SapF [K19230]
* nlpE (FEM44_15445): envelope stress response activation lipoprotein NlpE [K06079]
* cpxA (FEM44_11230): envelope stress sensor histidine kinase CpxA [K07640; EC 2.7.13.3]
* cpxR (FEM44_11235): envelope stress response regulator transcription factor CpxR [K07662]
* amiA (FEM44_02230): N-acetylmuramoyl-L-alanine amidase AmiA [K01448; EC 3.5.1.28]
* FEM44_04005: AMIN domain-containing protein [K01448; EC 3.5.1.28]
* amiB (FEM44_13510): N-acetylmuramoyl-L-alanine amidase AmiB [K01448; EC 3.5.1.28]
* ldtC (FEM44_20385): L,D-transpeptidase LdtC [K19236]
* degP (FEM44_15290): serine endoprotease DegP [K04771; EC 3.4.21.107]
* FEM44_05025: protein disulfide oxidoreductase DsbA [K03673; EC 1.8.4.15]
* dsbA (FEM44_09310): thiol:disulfide interchange protein DsbA [K03673; EC 1.8.4.15]
* FEM44_10535: protein disulfide oxidoreductase DsbA [K03673; EC 1.8.4.15]
* FEM44_13095: protein disulfide oxidoreductase DsbA [K03673; EC 1.8.4.15]
* ppiA (FEM44_07790): peptidylprolyl isomerase [K03767; EC 5.2.1.8]
* marA (FEM44_22755): MDR efflux pump AcrAB transcriptional activator MarA [K13632]
* acrA (FEM44_16855): multidrug efflux RND transporter periplasmic adaptor subunit AcrA [K03585]
* FEM44_21525: efflux RND transporter periplasmic adaptor subunit [K03585]
* FEM44_16850: efflux RND transporter permease subunit [K18138]
* tolC (FEM44_06245): outer membrane channel protein TolC [K12340]
* lpxA (FEM44_15385): acyl-ACP--UDP-N-acetylglucosamine O-acyltransferase [K00677; EC 2.3.1.129]

The pathway described above: Cationic antimicrobial peptide (CAMP) resistance - Escherichia sp. E4742
KEGG pathway esz01503
Class: Human Diseases > Drug resistance: antimicrobial
